# Phytohormone action > brassinosteroid > biosynthesis > 3-epi-6-deoxocathasterone 23-monooxygenase

Organism: Carpinus fangiana
Source: MapMan bin assignment (PLAZA 5.0)

Genes assigned to this bin (1):
- Cfa006917

Identifier: 11.3.1.4
Parent bin: Phytohormone action > brassinosteroid > biosynthesis
